Organism: Serinibacter salmoneus. Proteins placed by automatic annotation (unreviewed entries).

Sub-pathway: CDP-diacylglycerol from sn-glycerol 3-phosphate
Step 3 of 3: phosphatidate cytidylyltransferase (EC 2.7.7.41). Genes: ATL40_0882 (A0A2A9CY45)
  a 1,2-diacyl-sn-glycero-3-phosphate + CTP + H(+) = a CDP-1,2-diacyl-sn-glycerol + diphosphate [RHEA:16229]

Pathway: CDP-diacylglycerol biosynthesis (phospholipid metabolism) in Serinibacter salmoneus.
